Organism: Paracoccus limosus. Proteins placed by automatic annotation (unreviewed entries).

Sub-pathway: L-glutamate from L-proline
Step 2 of 2: L-glutamate gamma-semialdehyde dehydrogenase (EC 1.2.1.88); proline dehydrogenase (EC 1.5.5.2). Genes: putA (GL279_04900, A0A844H339)
  L-glutamate 5-semialdehyde + NAD(+) + H2O = L-glutamate + NADH + 2 H(+) [RHEA:30235]
  L-proline + a quinone = (S)-1-pyrroline-5-carboxylate + a quinol + H(+) [RHEA:23784]

Pathway: L-proline degradation into L-glutamate (amino-acid degradation) in Paracoccus limosus.
